A KEGG organism pathway
Organism: Propithecus coquereli (Coquerel's sifaka) (Eukaryotes > Animals > Mammals > Primates)
The steps and any description are KEGG's general ones. This genome's genes are matched to them by orthology.

[Genes]
POP1 (105809725): ribonucleases P/MRP protein subunit POP1 [K01164; EC 3.1.26.5]
CSNK2A1 (105804919): casein kinase II subunit alpha [K03097; EC 2.7.11.1]
CSNK2A2 (105813220): casein kinase II subunit alpha' isoform X1 [K03097; EC 2.7.11.1]
CSNK2B (105817894): casein kinase II subunit beta [K03115]
EIF6 (105804914): translation initiation factor 6 [K03264]
POP5 (105815059): ribonuclease P/MRP protein subunit POP5 [K03537; EC 3.1.26.5]
POP4 (105812559): ribonuclease P protein subunit p29 [K03538; EC 3.1.26.5]
RPP30 (105822722): ribonuclease P protein subunit p30 isoform X1 [K03539; EC 3.1.26.5]
DROSHA (105807217): ribonuclease 3 [K03685; EC 3.1.26.3]
105805830: nucleolar GTP-binding protein [K06943]
GTPBP4 (105826886): nucleolar GTP-binding protein [K06943]
RIOK2 (105805880): serine/threonine-protein kinase RIO2 [K07179; EC 2.7.11.1]
RAN (105821033): GTP-binding nuclear protein Ran [K07936]
105823285: LOW QUALITY PROTEIN: GTP-binding nuclear protein Ran-like [K07936]
RCL1 (105817250): RNA 3'-terminal phosphate cyclase-like protein [K11108]
GAR1 (105818937): H/ACA ribonucleoprotein complex subunit 1 [K11128]
NHP2 (105818602): H/ACA ribonucleoprotein complex subunit 2 [K11129]
NOP10 (105814416): H/ACA ribonucleoprotein complex subunit 3 [K11130]
DKC1 (105824220): H/ACA ribonucleoprotein complex subunit 4 [K11131; EC 5.4.99.-]
NOB1 (105823340): RNA-binding protein NOB1 [K11883]
XRN1 (105812893): 5'-3' exoribonuclease 1 isoform X1 [K12618; EC 3.1.13.-]
XRN2 (105820668): 5'-3' exoribonuclease 2 [K12619; EC 3.1.13.-]
SNU13 (105805225): NHP2-like protein 1 isoform X1 [K12845]
REXO2 (105822260): oligoribonuclease, mitochondrial [K13288; EC 3.1.-.-]
NXF3 (105810484): nuclear RNA export factor 3 [K14284]
105811256: nuclear RNA export factor 5-like [K14284]
NXF5 (105814898): nuclear RNA export factor 5 [K14284]
NXF1 (105827319): nuclear RNA export factor 1 isoform X1 [K14284]
NXT2 (105810688): NTF2-related export protein 2 isoform X1 [K14285]
NXT1 (105817437): NTF2-related export protein 1 [K14285]
XPO1 (105806133): exportin-1 [K14290]
NAT10 (105814585): N-acetyltransferase 10 [K14521; EC 2.3.1.-]
RPP38 (105823698): ribonuclease P protein subunit p38 [K14523; EC 3.1.26.5]
RPP25 (105807266): ribonuclease P protein subunit p25 [K14525; EC 3.1.26.5]
RPP25L (105820157): ribonuclease P protein subunit p25-like protein [K14525; EC 3.1.26.5]
POP7 (105806015): ribonuclease P protein subunit p20 [K14527; EC 3.1.26.5]
RPP40 (105812516): ribonuclease P protein subunit p40 isoform X1 [K14530; EC 3.1.26.5]
EFL1 (105820106): ribosome assembly protein 1 [K14536; EC 3.6.5.-]
GNL2 (105812320): nuclear GTP-binding protein [K14537]
GNL3L (105824252): nuclear GTP-binding protein [K14538]
GNL3 (105824532): nuclear GTP-binding protein [K14538]
LSG1 (105808571): large subunit GTPase 1 [K14539; EC 3.6.1.-]
NOL6 (105820198): U3 small nucleolar RNA-associated protein 22 [K14544]
RRP7A (105805242): ribosomal RNA-processing protein 7 [K14545]
WDR43 (105816966): U3 small nucleolar RNA-associated protein 5 [K14546]
UTP4 (105823347): U3 small nucleolar RNA-associated protein 4 [K14548]
HEATR1 (105823196): U3 small nucleolar RNA-associated protein 10 [K14550]
WDR75 (105825773): NET1-associated nuclear protein 1 (U3 small nucleolar RNA-associated protein 17) [K14552]
UTP18 (105824179): U3 small nucleolar RNA-associated protein 18 [K14553]
WDR36 (105822516): U3 small nucleolar RNA-associated protein 21 [K14554]
TBL3 (105813053): U3 small nucleolar RNA-associated protein 13 [K14555]
WDR3 (105809585): U3 small nucleolar RNA-associated protein 12 [K14556]
UTP6 (105813588): U3 small nucleolar RNA-associated protein 6 [K14557]
PWP2 (105824164): periodic tryptophan protein 2 [K14558]
MPHOSPH10 (105808951): U3 small nucleolar RNA-associated protein MPP10 [K14559]
IMP3 (105807281): U3 small nucleolar ribonucleoprotein protein IMP3 [K14560]
IMP4 (105814834): U3 small nucleolar ribonucleoprotein protein IMP4 [K14561]
TCOF1 (105821570): Treacher Collins syndrome protein [K14562]
105819496: rRNA 2'-O-methyltransferase fibrillarin [K14563; EC 2.1.1.-]
FBL (105820486): rRNA 2'-O-methyltransferase fibrillarin [K14563; EC 2.1.1.-]
NOP56 (105827545): nucleolar protein 56 [K14564]
NOP58 (105818921): nucleolar protein 58 [K14565]
FCF1 (105819787): U3 small nucleolar RNA-associated protein 24 [K14566]
105816682: U3 small nucleolar RNA-associated protein 14 [K14567]
UTP14A (105817694): U3 small nucleolar RNA-associated protein 14 [K14567]
EMG1 (105805034): ribosomal RNA small subunit methyltransferase NEP1 [K14568; EC 2.1.1.260]
BMS1 (105824117): ribosome biogenesis protein BMS1 [K14569]
NVL (105810117): ribosome biogenesis ATPase [K14571]
MDN1 (105805313): midasin [K14572]
RBM28 (105826771): nucleolar protein 4 [K14573]
SBDS (105807068): ribosome maturation protein SDO1 [K14574]
AFG2A (105815257): ATPase family gene 2 protein homolog A [K14575]

This pathway is Ribosome biogenesis in eukaryotes - Propithecus coquereli (Coquerel's sifaka).
KEGG pathway pcoq03008
Class: Genetic Information Processing > Translation
